Nitrate reduction (assimilation) in Mycobacterium intermedium

Class: Nitrogen metabolism. Proteins placed by automatic annotation (unreviewed entries).

Member: assimilatory sulfite reductase (ferredoxin) (EC 1.8.7.1). Genes: BST27_10085 (A0A1T3W180)
  hydrogen sulfide + 6 oxidized [2Fe-2S]-[ferredoxin] + 3 H2O = sulfite + 6 reduced [2Fe-2S]-[ferredoxin] + 7 H(+) [RHEA:23132]
